# O-Antigen nucleotide sugar biosynthesis - Neodiprion lecontei (redheaded pine sawfly)
KEGG pathway nlo00541
Organism: Neodiprion lecontei (redheaded pine sawfly) (Eukaryotes > Animals > Insects > Hymenoptera)
Projected from a reference pathway through KEGG orthologs, so not all of it need apply to this organism.
Class: Metabolism > Glycan biosynthesis and metabolism

[GDP-L-Fuc biosynthesis, GDP-Man => GDP-L-Fuc (module M01016, complete in this genome)]
(1) GDP-mannose => GDP-4-dehydro-6-deoxy-D-mannose. GDP-mannose <=> GDP-4-dehydro-6-deoxy-D-mannose + H2O (R00888, EC 4.2.1.47). Catalysed by GDPmannose 4,6-dehydratase: Gmd (107226421).
(2) GDP-4-dehydro-6-deoxy-D-mannose => GDP-L-fucose. GDP-L-fucose + NADP+ <=> GDP-4-dehydro-6-deoxy-D-mannose + NADPH + H+ (R05692, EC 1.1.1.271). Catalysed by GDP-L-fucose synthase: Gmer (107222696).

[Further reactions]
* UDP-glucose => UDP-glucuronate. UDP-glucose + H2O + 2 NAD+ <=> UDP-glucuronate + 2 NADH + 2 H+ (R00286, EC 1.1.1.22). Catalysed by UDPglucose 6-dehydrogenase: sgl (107227818).
* N-Acetylneuraminate 9-phosphate => N-Acetylneuraminate. N-Acetylneuraminate 9-phosphate + H2O <=> N-Acetylneuraminate + Orthophosphate (R01805, EC 3.1.3.29). Catalysed by N-acylneuraminate-9-phosphatase: 107220601.
* D-Mannose 1-phosphate <=> GDP-mannose. GTP + D-Mannose 1-phosphate <=> Diphosphate + GDP-mannose (R00885, EC 2.7.7.13). Catalysed by mannose-1-phosphate guanylyltransferase: Gmppb (107220030), Gmppa (107224733).
* Ferricytochrome b5 => Ferrocytochrome b5. NADH + 2 Ferricytochrome b5 <=> NAD+ + 2 Ferrocytochrome b5 + H+ (R00100, EC 1.6.2.2). Catalysed by cytochrome-b5 reductase: 107218516, 107223390, 107223591.
* N-Acetylneuraminate => N-Acetyl-D-mannosamine. N-Acetylneuraminate <=> N-Acetyl-D-mannosamine + Pyruvate (R01811, EC 4.1.3.3). Catalysed by N-acetylneuraminate lyase: 107218435.
* D-Glucose 1-phosphate <=> UDP-glucose. UTP + D-Glucose 1-phosphate <=> Diphosphate + UDP-glucose (R00289, EC 2.7.7.9). Catalysed by UTP--glucose-1-phosphate uridylyltransferase: UGP (107220498).
* N-Acetyl-alpha-D-glucosamine 1-phosphate => UDP-N-acetyl-alpha-D-glucosamine. UTP + N-Acetyl-alpha-D-glucosamine 1-phosphate <=> Diphosphate + UDP-N-acetyl-alpha-D-glucosamine (R00416, EC 2.7.7.23). Catalysed by UDP-N-acetylglucosamine/UDP-N-acetylgalactosamine diphosphorylase: mmy (107220089).

[Compounds on the reference map, across all species]
UDP-glucose; UDP-N-acetyl-alpha-D-glucosamine; GDP-mannose; D-Glucose 1-phosphate; CMP-N-acetylneuraminate; UDP-glucuronate; D-Ribulose 5-phosphate; UDP-N-acetyl-D-galactosamine; N-Acetylneuraminate; D-Mannose 6-phosphate; GDP-L-fucose; CDP-glucose; D-Mannose 1-phosphate; N-Acetyl-D-mannosamine; dTDP-4-dehydro-beta-L-rhamnose; dTDP-glucose; Ferricytochrome b5; Ferrocytochrome b5; D-Arabinose 5-phosphate; UDP-N-acetyl-D-mannosamine; 3-Deoxy-D-manno-octulosonate; CDP-4-dehydro-6-deoxy-D-glucose; GDP-4-dehydro-6-deoxy-D-mannose; CDP-abequose; UDP-L-rhamnose; UDP-L-iduronate; GDP-6-deoxy-D-talose; GDP-6-deoxy-D-mannose; dTDP-6-deoxy-beta-L-talose; dTDP-L-rhamnose; N-Glycoloyl-neuraminate; CDP-3,6-dideoxy-D-glucose; CDP-3,6-dideoxy-D-mannose; CMP-N-glycoloylneuraminate; UDP-4-dehydro-6-deoxy-D-glucose; CMP-3-deoxy-D-manno-octulosonate; N-Acetyl-D-mannosamine 6-phosphate; dTDP-4-amino-4,6-dideoxy-D-glucose; CDP-4-dehydro-3,6-dideoxy-D-glucose; dTDP-4-amino-4,6-dideoxy-D-galactose; 3-Deoxy-D-manno-octulosonate 8-phosphate; N-Acetyl-alpha-D-glucosamine 1-phosphate; UDP-N-acetyl-2-amino-2-deoxy-D-glucuronate; UDP-2-acetamido-4-dehydro-2,6-dideoxyglucose; UDP-2-acetamido-4-amino-2,4,6-trideoxy-alpha-D-glucose; Sedoheptulose 7-phosphate; dTDP-4-acetamido-4,6-dideoxy-D-glucose; UDP-N-acetyl-D-mannosaminouronate; N-Acetylneuraminate 9-phosphate; ADP-D-glycero-beta-D-manno-heptose; ADP-L-glycero-beta-D-manno-heptose; dTDP-D-fucose; D-glycero-beta-D-manno-Heptose 7-phosphate; D-glycero-beta-D-manno-Heptose 1-phosphate; D-glycero-beta-D-manno-Heptose 1,7-bisphosphate; dTDP-4-oxo-6-deoxy-D-glucose; dTDP-3-oxo-6-deoxy-D-glucose; dTDP-3-amino-3,6-dideoxy-D-glucose; UDP-N-acetyl-D-galactosaminuronic acid; UDP-L-Ara4N; UDP-L-Ara4FN; UDP-L-Ara4O; Undecaprenyl phosphate alpha-L-Ara4FN; Undecaprenyl phosphate alpha-L-Ara4N; CDP-4-dehydro-3,6-dideoxy-D-glucose epimer; CDP-ascarylose; UDP-4-keto-rhamnose; UDP-2,3-diacetamido-2,3-dideoxy-alpha-D-glucuronate; UDP-2,3-diacetamido-2,3-dideoxy-alpha-D-mannuronate; UDP-2-acetamido-2,6-dideoxy-beta-L-arabino-hexos-4-ulose; D-glycero-alpha-D-manno-Heptose 7-phosphate; D-glycero-alpha-D-manno-Heptose 1,7-bisphosphate; D-glycero-alpha-D-manno-Heptose 1-phosphate; GDP-D-glycero-alpha-D-manno-heptose; dTDP-3-amino-3,6-dideoxy-alpha-D-galactopyranose; dTDP-3-dehydro-6-deoxy-alpha-D-galactopyranose; UDP-4-amino-4,6-dideoxy-N-acetyl-beta-L-altrosamine; UDP-2,4-bis(acetamido)-2,4,6-trideoxy-beta-L-altropyranose; 2,4-Bis(acetamido)-2,4,6-trideoxy-beta-L-altropyranose; Pseudaminic acid; CMP-pseudaminic acid; dTDP-3-acetamido-3,6-dideoxy-alpha-D-galactopyranose; UDP-N,N'-diacetylbacillosamine; UDP-2-acetamido-3-amino-2,3-dideoxy-alpha-D-glucuronate; UDP-2-acetamido-2-deoxy-alpha-D-ribo-hex-3-uluronate; dTDP-4-acetamido-4,6-dideoxy-alpha-D-galactose; N,N'-Diacetyllegionaminate; CMP-N,N'-diacetyllegionaminate; 2,4-Diacetamido-2,4,6-trideoxy-D-mannopyranose; GDP-4-dehydro-3,6-dideoxy-alpha-D-mannose; GDP-beta-L-colitose; GDP-4-amino-4,6-dideoxy-alpha-D-mannose; GDP-4-acetamido-4,6-dideoxy-alpha-D-mannose; dTDP-alpha-D-fucofuranose; UDP-2-acetamido-2,6-dideoxy-beta-L-talose; UDP-2-acetamido-2,6-dideoxy-beta-L-lyxo-4-hexulose; UDP-N-acetyl-beta-L-fucosamine; 3-Deoxy-D-glycero-D-galacto-non-2-ulopyranosonate; 3-Deoxy-D-glycero-D-galacto-non-2-ulopyranosonate 9-phosphate; CMP-3-deoxy-D-glycero-D-galacto-non-2-ulopyranosonate; UDP-2-acetamido-2-deoxy-alpha-D-galacturonamide; UDP-2,3-dideoxy-2-acetamido-3-acetamidino-alpha-D-mannuronic acid; UDP-2-acetamido-4-(D-alanylamino)-2,4,6-trideoxy-alpha-D-glucopyranose; UDP-2-acetamido-4-(D-alanylamino)-2,4,6-trideoxy-alpha-D-mannopyranose; 2-Acetamido-4-(D-alanylamino)-2,4,6-trideoxy-D-mannopyranose; 5-N-Acetyl-7-N-(D-alanyl)-legionaminic acid; CMP-5-N-acetyl-7-N-(D-alanyl)-legionaminic acid; UDP-2,4-diacetamido-2,4,6-trideoxy-beta-L-idose; UDP-2,4-diacetamido-2,4,6-trideoxy-beta-L-gulose; 2,4-Diacetamido-2,4,6-trideoxy-beta-L-gulose; 5,7-Diacetamido-3,5,7,9-tetradeoxy-L-glycero-D-galacto-non-2-ulosonic acid; CMP-5,7-diacetamido-3,5,7,9-tetradeoxy-L-glycero-D-galacto-non-2-ulosonic acid; dTDP-3-acetamido-3,6-dideoxy-alpha-D-glucose; UDP-2-acetamido-2,6-dideoxy-alpha-D-galactose; UDP-2-acetamido-2,6-dideoxy-alpha-D-glucose; UDP-2,6-dideoxy-2-acetamidino-beta-L-galactose; UDP-4-amino-4,6-dideoxy-N-acetyl-beta-L-idosamine; GDP-N-formyl-alpha-D-perosamine; UDP-2-acetamido-4-amino-2,4,6-trideoxy-D-galactose; UDP-2-acetamido-2-deoxy-L-altruronic acid; UDP-N-acetyl-alpha-D-xylosamine; UDP-yelosamine

[Modules complete in this genome]
* GDP-L-Fuc biosynthesis, GDP-Man => GDP-L-Fuc (M01016)

[Related pathways]
* Pentose phosphate pathway; Fructose and mannose metabolism; Amino sugar and nucleotide sugar metabolism
